# Quorum sensing - Gordonia amicalis
KEGG pathway gami02024
Organism: Gordonia amicalis (Prokaryotes > Bacteria > Actinomycetota > Gordonia)
Genes are placed on KEGG's reference pathway by orthology. The organism may not use every step.
Class: Cellular Processes > Cellular community - prokaryotes

[Genes]
IHQ52_12720: anthranilate synthase component I [K01657; EC 4.1.3.27]
IHQ52_10950: 3-deoxy-7-phosphoheptulonate synthase [K01626; EC 2.5.1.54]
IHQ52_18470: 3-deoxy-7-phosphoheptulonate synthase class II [K01626; EC 2.5.1.54]
IHQ52_23460: response regulator [K07667]
IHQ52_02710: glutamate decarboxylase [K01580; EC 4.1.1.15]
IHQ52_01250: ABC transporter substrate-binding protein [K01999]
IHQ52_12990: ABC transporter substrate-binding protein [K01999]
IHQ52_14465: ABC transporter substrate-binding protein [K01999]
IHQ52_14985: ABC transporter substrate-binding protein [K01999]
IHQ52_13010: branched-chain amino acid ABC transporter permease [K01997]
IHQ52_13005: branched-chain amino acid ABC transporter permease [K01998]
IHQ52_01260: ABC transporter ATP-binding protein [K01995]
IHQ52_13000: ABC transporter ATP-binding protein [K01995]
IHQ52_01265: ABC transporter ATP-binding protein [K01996]
IHQ52_12995: ABC transporter ATP-binding protein [K01996]
IHQ52_14455: ABC transporter ATP-binding protein [K01996]
IHQ52_14975: ATP-binding cassette domain-containing protein [K01996]
IHQ52_00300: AMP-binding protein [K01897; EC 6.2.1.3]
IHQ52_09630: AMP-binding protein [K01897; EC 6.2.1.3]
IHQ52_09645: AMP-binding protein [K01897; EC 6.2.1.3]
IHQ52_10315: acyl--CoA ligase [K01897; EC 6.2.1.3]
IHQ52_12550: AMP-dependent synthetase/ligase [K01897; EC 6.2.1.3]
IHQ52_18515: long-chain fatty acid--CoA ligase [K01897; EC 6.2.1.3]
IHQ52_02235: Crp/Fnr family transcriptional regulator [K10914]
IHQ52_17955: endoglucanase [K01218; EC 3.2.1.78]
ribD (IHQ52_16045): bifunctional diaminohydroxyphosphoribosylaminopyrimidine deaminase/5-amino-6-(5-phosphoribosylamino)uracil reductase RibD [K11752; EC 3.5.4.26, 1.1.1.193]
IHQ52_01800: ABC transporter substrate-binding protein [K02035]
IHQ52_03115: ABC transporter substrate-binding protein [K02035]
IHQ52_04990: ABC transporter substrate-binding protein [K02035]
IHQ52_13440: ABC transporter substrate-binding protein [K02035]
IHQ52_16310: ABC transporter substrate-binding protein [K02035]
IHQ52_01795: ABC transporter permease [K02033]
IHQ52_03120: ABC transporter permease [K02033]
IHQ52_04980: ABC transporter permease [K02033]
IHQ52_13445: ABC transporter permease [K02033]
IHQ52_01790: ABC transporter permease [K02034]
IHQ52_03125: dipeptide ABC transporter ATP-binding protein [K02031]
IHQ52_04985: ABC transporter permease [K02034]
IHQ52_13450: ABC transporter permease [K02034]
IHQ52_04995: ABC transporter ATP-binding protein [K02031]
IHQ52_13455: ABC transporter ATP-binding protein [K02031]
yidC (IHQ52_04195): membrane protein insertase YidC [K03217]
secE (IHQ52_08270): preprotein translocase subunit SecE [K03073]
secG (IHQ52_15985): preprotein translocase subunit SecG [K03075]
secY (IHQ52_21570): preprotein translocase subunit SecY [K03076]
yajC (IHQ52_16325): preprotein translocase subunit YajC [K03210]
secA2 (IHQ52_13620): accessory Sec system translocase SecA2 [K03070; EC 7.4.2.8]
secA (IHQ52_21350): preprotein translocase subunit SecA [K03070; EC 7.4.2.8]
ftsY (IHQ52_17550): signal recognition particle-docking protein FtsY [K03110]
ffh (IHQ52_17530): signal recognition particle protein [K03106; EC 3.6.5.4]
